A KEGG organism pathway
Organism: Fulvivirga lutea (Prokaryotes > Bacteria > Bacteroidota > Fulvivirga)
Genes are placed on KEGG's reference pathway by orthology. The organism may not use every step.

Reaction sequence 1 (genes listed for only part of it):
(1) Acetyl-CoA => Pyruvate. Reaction R01196 or R10866. No gene is listed for this step.
(2) Pyruvate => Phosphoenolpyruvate. Reaction R00199 or R00206. No gene is listed for this step.
(3) Phosphoenolpyruvate => Oxaloacetate. Reaction R00345. No gene is listed for this step.
Alternative to steps 2-3: Pyruvate => Oxaloacetate. ATP + Pyruvate + HCO3- <=> ADP + Orthophosphate + Oxaloacetate (R00344, EC 6.4.1.1). Catalysed by pyruvate carboxylase: JR347_09635.
(4) Oxaloacetate => (S)-Malate. (S)-Malate + NAD+ <=> Oxaloacetate + NADH + H+ (R00342, EC 1.1.1.37). Catalysed by malate dehydrogenase: mdh (JR347_07685).
(5) (S)-Malate <=> Fumarate. (S)-Malate <=> Fumarate + H2O (R01082, EC 4.2.1.2). Catalysed by fumarate hydratase, class II: fumC (JR347_04250).
(6) Fumarate <=> Succinate. Quinone + Succinate <=> Hydroquinone + Fumarate (R02164, EC 1.3.5.1). Catalysed by succinate dehydrogenase flavoprotein subunit: JR347_10250; succinate dehydrogenase iron-sulfur subunit: JR347_10245; succinate dehydrogenase cytochrome b subunit: JR347_10255.
(7) Succinate => Succinyl-CoA. ATP + Succinate + CoA <=> ADP + Orthophosphate + Succinyl-CoA (R00405, EC 6.2.1.5). Catalysed by succinyl-CoA synthetase alpha subunit: sucD (JR347_07835); succinyl-CoA synthetase beta subunit: sucC (JR347_14460).
(8) Succinyl-CoA => 2-Oxoglutarate. Reaction R01197. No gene is listed for this step.
(9) 2-Oxoglutarate => Isocitrate. Isocitrate + NADP+ <=> 2-Oxoglutarate + CO2 + NADPH + H+ (R00267, EC 1.1.1.42). Catalysed by isocitrate dehydrogenase: JR347_05120, JR347_09305.
(10) Isocitrate => cis-Aconitate. Isocitrate <=> cis-Aconitate + H2O (R01900, EC 4.2.1.3). Catalysed by aconitate hydratase: JR347_11365.
(11) cis-Aconitate => Citrate. Citrate <=> cis-Aconitate + H2O (R01325, EC 4.2.1.3). Catalysed by aconitate hydratase: JR347_11365.
(12) Citrate => (3S)-Citryl-CoA. Reaction R01322. No gene is listed for this step.
(13) (3S)-Citryl-CoA => Oxaloacetate + Acetyl-CoA. Reaction R00354. No gene is listed for this step.

Further reactions:
Acetyl-CoA => Malonyl-CoA. ATP + Acetyl-CoA + HCO3- <=> ADP + Orthophosphate + Malonyl-CoA (R00742, EC 6.4.1.2). Catalysed by acetyl-CoA carboxylase, biotin carboxylase subunit: accC (JR347_15555); acetyl-CoA carboxylase carboxyl transferase subunit alpha: JR347_12380; acetyl-CoA carboxylase carboxyl transferase subunit beta: JR347_05465; acetyl-CoA carboxylase biotin carboxyl carrier protein: accB (JR347_15550).
(S)-Methylmalonyl-CoA => (R)-Methylmalonyl-CoA. (R)-Methylmalonyl-CoA <=> (S)-Methylmalonyl-CoA (R02765, EC 5.1.99.1). Catalysed by methylmalonyl-CoA/ethylmalonyl-CoA epimerase: mce (JR347_17230).
(R)-Methylmalonyl-CoA <=> Succinyl-CoA (R00833, EC 5.4.99.2). Catalysed by methylmalonyl-CoA mutase: scpA (JR347_07570), JR347_07575.
Acetoacetyl-CoA => Acetyl-CoA. 2 Acetyl-CoA <=> CoA + Acetoacetyl-CoA (R00238, EC 2.3.1.9). Catalysed by acetyl-CoA C-acetyltransferase: JR347_11600.
Formate + Tetrahydrofolate => 10-Formyltetrahydrofolate. Tetrahydrofolate + Formate + ATP <=> ADP + Orthophosphate + 10-Formyltetrahydrofolate (R00943, EC 6.3.4.3). Catalysed by formate--tetrahydrofolate ligase: JR347_08600.
10-Formyltetrahydrofolate => 5,10-Methenyltetrahydrofolate. 5,10-Methenyltetrahydrofolate + H2O <=> 10-Formyltetrahydrofolate + H+ (R01655, EC 3.5.4.9). Catalysed by methylenetetrahydrofolate dehydrogenase (NADP+) / methenyltetrahydrofolate cyclohydrolase: JR347_17185.
5,10-Methenyltetrahydrofolate => 5,10-Methylenetetrahydrofolate. 5,10-Methylenetetrahydrofolate + NADP+ <=> 5,10-Methenyltetrahydrofolate + NADPH (R01220, EC 1.5.1.5). Catalysed by methylenetetrahydrofolate dehydrogenase (NADP+) / methenyltetrahydrofolate cyclohydrolase: JR347_17185.
5,10-Methylenetetrahydrofolate => 5-Methyltetrahydrofolate. 5-Methyltetrahydrofolate + NAD+ <=> 5,10-Methylenetetrahydrofolate + NADH + H+ (R07168, EC 1.5.1.54). Catalysed by methylenetetrahydrofolate reductase (NADH): metF (JR347_14040).
Acetate => Acetyl-CoA. ATP + Acetate + CoA <=> AMP + Diphosphate + Acetyl-CoA (R00235, EC 6.2.1.1). Catalysed by acetyl-CoA synthetase: acs (JR347_05170).

The pathway described above: Carbon fixation pathways in prokaryotes - Fulvivirga lutea
KEGG pathway fuv00720
Class: Metabolism > Energy metabolism

Carbon fixation is an important pathway for autotrophs living in various environments. Plants and cyanobacteria fix CO2 as organic compounds using solar energy mainly by the reductive pentose phosphate cycle (also called Calvin cycle, Calvin-Benson cycle, or Calvin-Benson-Bassham cycle). There are, at least, five additional carbon fixation pathways known to exist in autotrophic bacteria and archaea, which differ in reducing compounds, energy source, and oxygen sensitivity of enzymes. (i) The reductive citric acid cycle (Arnon-Buchanan cycle) is found in microaerophiles and anaerobes, such as green sulfur bacteria. In one complete turn of this cycle, four molecules of CO2 are fixed by the enzymes that are sensitive to oxygen, resulting in the production of one molecule of oxaloacetate, which is itself an intermediate of the cycle. (ii) The reductive acetyl-CoA pathway (Wood-Ljungdahl pathway) is found in strictly anaerobic bacteria and archaea (Proteobacteria, Planctomycetes, Spirochaetes, and Euryarchaeota), some of which are methane-forming. A bifunctional enzyme, carbon monoxide dehydrogenase/acetyl-CoA synthase, catalyzes the reactions from CO2 to CO and from CO2 to a methyl group, and then to generate acetyl-CoA. (iii) The 3-hydroxypropionate bicycle is found in some green non-sulphur bacteria of the family Chloroflexaceae. In one complete turn of this bicycle, three molecules of bicarbonate are converted into one molecule of pyruvate. In addition, this bicycle provides the secondary benefit of useful intermediates for biosynthesis: acetyl-CoA, glyoxylate, and succinyl-CoA. (iv) The hydroxypropionate-hydroxybutyrate cycle is found in aerobic Crenarchaeota, Acidianus, Metallosphaera, and Sulfolobales. Some of the intermediates and the carboxylation reactions are the same as in the 3-hydroxypropionate bicycle. One complete turn of this cycle generates two molecules of acetyl-CoA, one of which is reutilized in the the cycle and the other is removed for cell material biosynthesis. (v) The dicarboxylate-hydroxybutyrate cycle was named after its intermediates: succinate (a kind of dicarboxylate) and hydroxybutyrate. This cycle has been found only in Ignicoccus hospitals, a strictly anaerobic hyperthermophilic archaea. Recent genome study suggests that this cycle may exist in Desulfurococcales (to which Ignicoccus belongs) and Thermoproteales (a taxon close to the origin of archaea). The first half of the cycle, from acetyl-CoA to succinate-CoA, corresponds to the reductive citric acid cycle and the latter half of the cycle, from succinate-CoA to two molecules of acetyl-CoA, corresponds to the hydroxypropionate-hydroxybutyrate cycle.
